Aripiprazole Serotonin Agonist Action Pathway (SMP0126456, PW128054)

Organism: Homo sapiens
Category: Metabolite Pathway / Drug Action

Reactions among these elements
1. L-Tryptophan + Tetrahydrobiopterin + Oxygen => 5-Hydroxy-L-tryptophan + 4a-Hydroxytetrahydrobiopterin; catalyst: Tryptophan 5-hydroxylase 1 (TPH1)
2. 5-Hydroxy-L-tryptophan => Serotonin + Carbon dioxide; catalyst: Aromatic-L-amino-acid decarboxylase (DDC)

Proteins
5-hydroxytryptamine receptor 2A (HTR2A, P28223); 5-hydroxytryptamine receptor 1A (HTR1A, P08908); Voltage-dependent P/Q-type calcium channel subunit alpha-1A (CACNA1A, O00555); Voltage-dependent L-type calcium channel subunit beta-1 (CACNB1, Q02641); Voltage-dependent calcium channel subunit alpha-2/delta-2 (CACNA2D2, Q9NY47); Synaptic vesicular amine transporter (SLC18A2, Q05940); Sodium-dependent serotonin transporter (SLC6A4, P31645); Solute carrier family 22 member 5 (SLC22A5, O76082); Tryptophan 5-hydroxylase 1 (TPH1, P17752); Aromatic-L-amino-acid decarboxylase (DDC, P20711)

Compounds and other labels in the diagram
4a-Hydroxytetrahydrobiopterin; 5-Hydroxy-L-tryptophan; Aripiprazole; Calcium; Carbon dioxide; L-Tryptophan; Oxygen; Pyridoxal 5'-phosphate; Serotonin; Sodium; Tetrahydrobiopterin

Description
Aripiprazole is an atypical antipsychotic used in the treatment of a wide variety of mood and psychotic disorders, such as schizophrenia, bipolar I, major depressive disorder, irritability associated with autism, and Tourette's syndrome. Aripiprazole may be administered with or without food and is available in oral tablets, disintegrating tablets (10 mg and 15 mg), oral solution, and intramuscular (IM) injections for acute symptoms and long-acting IM injections. Aripiprazole is a quinolinone antipsychotic that is a partial agonist at the D2 and 5HT-1a receptors and an antagonist at the 5HT-2a receptor. It has a high affinity for D2, D3, 5HT-1a, and 5HT2a receptors and moderate affinity for D4, 5HT-2c, 5-HT7, alpha-1 adrenergic, and H1 receptors. Aripiprazole has no affinity for muscarinic receptors at recommended doses. It stabilizes dopamine and serotonin within the nucleus accumbens, ventral tegmental area, and frontal cortex resulting in the management of positive, negative, and cognitive symptoms in schizophrenia. Aripiprazole demonstrates functional selectivity in intracellular signaling pathways by requiring a greater than 90% occupancy rate at D2 receptors to be clinically active, thus not producing as many extrapyramidal symptoms. Aripiprazole will act as a functional antagonist in areas of high dopamine, such as the mesolimbic pathway, while remaining inactive in areas with normal dopamine, such as the nigrostriatal and tuberoinfundibular pathways. The partial agonism of aripiprazole at D2 receptors may be responsible for the effective management of positive, negative, and cognitive symptoms of schizophrenia. Research has shown that it has more selective effects on the mesolimbic dopaminergic pathway than haloperidol and olanzapine. Although the side effects of aripiprazole are similar to those found in typical and atypical antipsychotics, the degree of extrapyramidal symptoms (EPS) and metabolic syndromes are less due to receptor specificity. Aripiprazole is associated with lower incidences of weight gain, hypercholesterolemia, glucose dysregulation, cardiovascular abnormalities, and hyperprolactinemia.

References
PMID 12650852, PMID 31613519, PMID 30466778, PMID 26346901, PMID 29126136, PMID 35314999, PMID 2377472, PMID 7986090, PMID 15489334, PMID 2590185, PMID 1612608, PMID 1540578, PMID 11176968